A KEGG organism pathway
Organism: Acinetobacter portensis (Prokaryotes > Bacteria > other Gammaproteobacteria > Acinetobacter)
The steps and any description are KEGG's general ones. This genome's genes are matched to them by orthology.

## Reactions
* 1-Hydroxymethylnaphthalene => 1-Naphthaldehyde. 1-Hydroxymethylnaphthalene + NAD+ <=> 1-Naphthaldehyde + NADH + H+ (R06917, EC 1.1.1.1). Catalysed by alcohol dehydrogenase: MZO21_09305; S-(hydroxymethyl)glutathione dehydrogenase / alcohol dehydrogenase: MZO21_06320, MZO21_07600; alcohol dehydrogenase: MZO21_06230.
* (2-Naphthyl)methanol => 2-Naphthaldehyde. (2-Naphthyl)methanol + NAD+ <=> 2-Naphthaldehyde + NADH + H+ (R06927, EC 1.1.1.1). Catalysed by alcohol dehydrogenase: MZO21_09305; S-(hydroxymethyl)glutathione dehydrogenase / alcohol dehydrogenase: MZO21_06320, MZO21_07600; alcohol dehydrogenase: MZO21_06230.

Name of this pathway: Naphthalene degradation - Acinetobacter portensis
KEGG pathway apot00626
Class: Metabolism > Xenobiotics biodegradation and metabolism
